# Amino acid metabolism > degradation > proline > proline dehydrogenase

Organism: Triticum dicoccoides
Source: MapMan bin assignment (PLAZA 5.0)

Genes assigned to this bin (2):
- LOC119274954 (proline dehydrogenase 2, mitochondrial-like)
- LOC119338708 (proline dehydrogenase 2, mitochondrial-like)

Identifier: 4.2.3.1
Parent bin: Amino acid metabolism > degradation > proline
